Fructose and mannose metabolism - Candidatus Nanopelagicus hibericus
KEGG pathway nhi00051
Organism: Candidatus Nanopelagicus hibericus (Prokaryotes > Bacteria > Actinomycetota > Nanopelagicus)
Projected from a reference pathway through KEGG orthologs, so not all of it need apply to this organism.
Only part of this genome's gene assignments is listed here.
Class: Metabolism > Carbohydrate metabolism

GDP-Man biosynthesis, Fru-6P => GDP-Man (module M01000, complete in this genome):
Step 1: D-Fructose 6-phosphate <=> D-Mannose 6-phosphate. D-Mannose 6-phosphate <=> D-Fructose 6-phosphate (R00772, EC 5.3.1.8). Catalysed by mannose-6-phosphate isomerase: B1s21160_02795.
Step 2: D-Mannose 6-phosphate <=> D-Mannose 1-phosphate (R01818, EC 5.4.2.8). Catalysed by phosphomannomutase: B1s21160_01170.
Step 3: D-Mannose 1-phosphate => GDP-mannose. GTP + D-Mannose 1-phosphate <=> Diphosphate + GDP-mannose (R00885, EC 2.7.7.13). Catalysed by mannose-1-phosphate guanylyltransferase: B1s21160_01145.

Further reactions:
- D-Fructose 6-phosphate => D-Fructose 1,6-bisphosphate. ATP + D-Fructose 6-phosphate <=> ADP + D-Fructose 1,6-bisphosphate (R00756, EC 2.7.1.11). Catalysed by ATP-dependent phosphofructokinase / diphosphate-dependent phosphofructokinase: B1s21160_03865.
- D-Fructose 1,6-bisphosphate => D-Fructose 6-phosphate. D-Fructose 1,6-bisphosphate + H2O <=> D-Fructose 6-phosphate + Orthophosphate (R00762, EC 3.1.3.11). Catalysed by fructose-1,6-bisphosphatase II: B1s21160_04830.
- D-Fructose 6-phosphate <=> D-Fructose 1,6-bisphosphate. Diphosphate + D-Fructose 6-phosphate <=> Orthophosphate + D-Fructose 1,6-bisphosphate (R00764, EC 2.7.1.90). Catalysed by ATP-dependent phosphofructokinase / diphosphate-dependent phosphofructokinase: B1s21160_03865.
- D-Fructose 1,6-bisphosphate <=> D-Glyceraldehyde 3-phosphate. D-Fructose 1,6-bisphosphate <=> Glycerone phosphate + D-Glyceraldehyde 3-phosphate (R01068, EC 4.1.2.13). Catalysed by fructose-bisphosphate aldolase, class I: B1s21160_02775.
- D-Fructose 1-phosphate <=> Glycerone phosphate + D-Glyceraldehyde (R02568, EC 4.1.2.13). Catalysed by fructose-bisphosphate aldolase, class I: B1s21160_02775.

Modules complete in this genome:
- GDP-Man biosynthesis, Fru-6P => GDP-Man (M01000)
